L-arginine degradation via AST pathway in Veronia pacifica

Class: Amino-acid degradation. Proteins placed by automatic annotation (unreviewed entries).

Sub-pathway: L-glutamate and succinate from L-arginine
Step 4 of 5: succinylglutamate-semialdehyde dehydrogenase (EC 1.2.1.71). Genes: astD (A8L45_20945, A0A1C3EAA0)
  N-succinyl-L-glutamate 5-semialdehyde + NAD(+) + H2O = N-succinyl-L-glutamate + NADH + 2 H(+) [RHEA:10812]
Step 5 of 5: succinylglutamate desuccinylase (EC 3.5.1.96). Genes: astE (A8L45_15485, A0A1C3EEU5)
  N-succinyl-L-glutamate + H2O = L-glutamate + succinate [RHEA:15169]
